CMP-3-deoxy-D-manno-octulosonate biosynthesis in Oceaniradius stylonematis

Class: Nucleotide-sugar biosynthesis. Proteins placed by automatic annotation (unreviewed entries).

Sub-pathway: CMP-3-deoxy-D-manno-octulosonate from 3-deoxy-D-manno-octulosonate and CTP
Step 1 of 1: 3-deoxy-manno-octulosonate cytidylyltransferase (EC 2.7.7.38). Genes: kdsB (DEM25_000400, A0A3A8AHE2)
  3-deoxy-alpha-D-manno-oct-2-ulosonate + CTP = CMP-3-deoxy-beta-D-manno-octulosonate + diphosphate [RHEA:23448]
